N-acetylneuraminate degradation in Flavobacterium johnsoniae

Class: Amino-sugar metabolism. Proteins placed by automatic annotation (unreviewed entries).

Sub-pathway: D-fructose 6-phosphate from N-acetylneuraminate
Step 5 of 5: glucosamine-6-phosphate deaminase (EC 3.5.99.6). Genes: nagB (BKM63_21935, A0A1J7BMA4), nagB (BKM63_23310, A0A1J7BMF9), nagB (BKM63_00010, A0A1J7BYE6)
  alpha-D-glucosamine 6-phosphate + H2O = beta-D-fructose 6-phosphate + NH4(+) [RHEA:12172]
